A KEGG organism pathway
Organism: Azospirillum lipoferum (Prokaryotes > Bacteria > Alphaproteobacteria > Azospirillum)
The steps and any description are KEGG's general ones. This genome's genes are matched to them by orthology.

Reaction sequence 1 (genes listed for only part of it)
1. D-Glyceraldehyde 3-phosphate + Pyruvate <=> 1-Deoxy-D-xylulose 5-phosphate. Pyruvate + D-Glyceraldehyde 3-phosphate <=> 1-Deoxy-D-xylulose 5-phosphate + CO2 (R05636, EC 2.2.1.7). Catalysed by 1-deoxy-D-xylulose-5-phosphate synthase: dxs (AZOLI_p30184).
2. 1-Deoxy-D-xylulose 5-phosphate => 2-C-Methyl-D-erythritol 4-phosphate. 2-C-Methyl-D-erythritol 4-phosphate + NADP+ <=> 1-Deoxy-D-xylulose 5-phosphate + NADPH + H+ (R05688, EC 1.1.1.267). Catalysed by 1-deoxy-D-xylulose-5-phosphate reductoisomerase: dxr (AZOLI_1076).
3. 2-C-Methyl-D-erythritol 4-phosphate => 4-(Cytidine 5'-diphospho)-2-C-methyl-D-erythritol. 2-C-Methyl-D-erythritol 4-phosphate + CTP <=> 4-(Cytidine 5'-diphospho)-2-C-methyl-D-erythritol + Diphosphate (R05633, EC 2.7.7.60). Catalysed by 2-C-methyl-D-erythritol 4-phosphate cytidylyltransferase / 2-C-methyl-D-erythritol 2,4-cyclodiphosphate synthase: ispDF (AZOLI_1339).
4. 4-(Cytidine 5'-diphospho)-2-C-methyl-D-erythritol => 2-Phospho-4-(cytidine 5'-diphospho)-2-C-methyl-D-erythritol. 4-(Cytidine 5'-diphospho)-2-C-methyl-D-erythritol + ATP <=> 2-Phospho-4-(cytidine 5'-diphospho)-2-C-methyl-D-erythritol + ADP (R05634, EC 2.7.1.148). Catalysed by 4-diphosphocytidyl-2-C-methyl-D-erythritol kinase: ispE (AZOLI_p50218).
5. 2-Phospho-4-(cytidine 5'-diphospho)-2-C-methyl-D-erythritol => 2-C-Methyl-D-erythritol 2,4-cyclodiphosphate. 2-Phospho-4-(cytidine 5'-diphospho)-2-C-methyl-D-erythritol <=> 2-C-Methyl-D-erythritol 2,4-cyclodiphosphate + CMP (R05637, EC 4.6.1.12). Catalysed by 2-C-methyl-D-erythritol 4-phosphate cytidylyltransferase / 2-C-methyl-D-erythritol 2,4-cyclodiphosphate synthase: ispDF.
6. 2-C-Methyl-D-erythritol 2,4-cyclodiphosphate => 1-Hydroxy-2-methyl-2-butenyl 4-diphosphate. 2-C-Methyl-D-erythritol 2,4-cyclodiphosphate + 2 Reduced ferredoxin <=> 1-Hydroxy-2-methyl-2-butenyl 4-diphosphate + H2O + 2 Oxidized ferredoxin (R08689, EC 1.17.7.1). Catalysed by (E)-4-hydroxy-3-methylbut-2-enyl-diphosphate synthase: ispG (AZOLI_2859). Alternatively: 1-Hydroxy-2-methyl-2-butenyl 4-diphosphate + H2O + Oxidized flavodoxin <=> 2-C-Methyl-D-erythritol 2,4-cyclodiphosphate + Reduced flavodoxin (R10859, EC 1.17.7.3). Catalysed by (E)-4-hydroxy-3-methylbut-2-enyl-diphosphate synthase: ispG.
7. 1-Hydroxy-2-methyl-2-butenyl 4-diphosphate => Isopentenyl diphosphate. 1-Hydroxy-2-methyl-2-butenyl 4-diphosphate + 2 Reduced ferredoxin + 2 H+ <=> Isopentenyl diphosphate + 2 Oxidized ferredoxin + H2O (R05884, EC 1.17.7.4). Catalysed by 4-hydroxy-3-methylbut-2-en-1-yl diphosphate reductase: ispH (AZOLI_1245).
8. Isopentenyl diphosphate <=> Dimethylallyl diphosphate. Reaction R01123. No gene is listed for this step.

Reaction sequence 2 (genes listed for only part of it)
1. Dimethylallyl diphosphate + Isopentenyl diphosphate => Geranyl diphosphate. Dimethylallyl diphosphate + Isopentenyl diphosphate <=> Diphosphate + Geranyl diphosphate (R01658, EC 2.5.1.1). Catalysed by farnesyl diphosphate synthase: ispA (AZOLI_p30185).
2. Geranyl diphosphate + Isopentenyl diphosphate => trans,trans-Farnesyl diphosphate. Geranyl diphosphate + Isopentenyl diphosphate <=> Diphosphate + trans,trans-Farnesyl diphosphate (R02003, EC 2.5.1.10). Catalysed by farnesyl diphosphate synthase: ispA.
3. trans,trans-Farnesyl diphosphate + Isopentenyl diphosphate => Geranylgeranyl diphosphate. Reaction R02061. No gene is listed for this step.

Further reactions
* Acetyl-CoA <=> Acetoacetyl-CoA. 2 Acetyl-CoA <=> CoA + Acetoacetyl-CoA (R00238, EC 2.3.1.9). Catalysed by acetyl-CoA C-acetyltransferase: phbA3 (AZOLI_2388), atoB (AZOLI_p10029), phbA2 (AZOLI_p10676), phbA4 (AZOLI_p30161).
* trans-Anhydromevalonate 5-phosphate => Isopentenyl phosphate. trans-Anhydromevalonate 5-phosphate <=> Isopentenyl phosphate + CO2 (R12895, EC 4.1.1.126). Catalysed by flavin prenyltransferase: ubiX (AZOLI_1422).
* 1-Hydroxy-2-methyl-2-butenyl 4-diphosphate => Dimethylallyl diphosphate. Dimethylallyl diphosphate + 2 Oxidized ferredoxin + H2O <=> 1-Hydroxy-2-methyl-2-butenyl 4-diphosphate + 2 Reduced ferredoxin + 2 H+ (R08210, EC 1.17.7.4). Catalysed by 4-hydroxy-3-methylbut-2-en-1-yl diphosphate reductase: ispH.
* trans,trans-Farnesyl diphosphate => di-trans,poly-cis-Undecaprenyl diphosphate. trans,trans-Farnesyl diphosphate + 8 Isopentenyl diphosphate <=> di-trans,poly-cis-Undecaprenyl diphosphate + 8 Diphosphate (R06447, EC 2.5.1.31). Catalysed by undecaprenyl diphosphate synthase: uppS (AZOLI_1074).
* trans,trans-Farnesyl diphosphate => all-trans-Octaprenyl diphosphate. trans,trans-Farnesyl diphosphate + 5 Isopentenyl diphosphate <=> all-trans-Octaprenyl diphosphate + 5 Diphosphate (R09248, EC 2.5.1.90). Catalysed by octaprenyl-diphosphate synthase: ispB (AZOLI_p10352).

This pathway is Terpenoid backbone biosynthesis - Azospirillum lipoferum.
KEGG pathway ali00900
Class: Metabolism > Metabolism of terpenoids and polyketides
